Protein lipoylation via endogenous pathway in Tepidiphilus thermophilus

Class: Protein modification. Proteins placed by automatic annotation (unreviewed entries).

Sub-pathway: protein N(6)-(lipoyl)lysine from octanoyl-[acyl-carrier-protein]
Step 1 of 2: lipoyl(octanoyl) transferase (EC 2.3.1.181). Genes: lipB (Ga0061068_10473, A0A0K6IUQ7)
  octanoyl-[ACP] + L-lysyl-[protein] = N(6)-octanoyl-L-lysyl-[protein] + holo-[ACP] + H(+) [RHEA:17665]
Step 2 of 2: lipoyl synthase (EC 2.8.1.8). Genes: lipA (Ga0061068_10472, A0A0K6IUR4)
  [[Fe-S] cluster scaffold protein carrying a second [4Fe-4S](2+) cluster] + N(6)-octanoyl-L-lysyl-[protein] + 2 oxidized [2Fe-2S]-[ferredoxin] + 2 S-adenosyl-L-methionine + 4 H(+) = [[Fe-S] cluster scaffold protein] + N(6)-[(R)-dihydrolipoyl]-L-lysyl-[protein] + 4 Fe(3+) + 2 hydrogen sulfide + 2 5'-deoxyadenosine + 2 L-methionine + 2 reduced [2Fe-2S]-[ferredoxin] [RHEA:16585]
